# RNA biosynthesis > transcriptional regulation > transcription factor (FRS/FRF)

Organism: Zea mays
Source: MapMan bin assignment (PLAZA 5.0)

Genes assigned to this bin (4):
- Zm00001eb432450
- Zm00001eb243420
- Zm00001eb385850
- LOC103633754 (uncharacterized LOC103633754)

Identifier: 15.5.44
Parent bin: RNA biosynthesis > transcriptional regulation
